Pathway: Tryptophan metabolism - Dictyostelium discoideum (cellular slime mold)
KEGG pathway ddi00380
Organism: Dictyostelium discoideum (cellular slime mold) (Eukaryotes > Protists > Amoebozoa > Dictyostelia)
Derived from the reference map by orthology, which does not show that the pathway is active here.
Class: Metabolism > Amino acid metabolism

## Tryptophan metabolism, tryptophan => kynurenine => 2-aminomuconate (module M00038, partly present)
1. L-Tryptophan => L-Formylkynurenine. L-Tryptophan + Oxygen <=> L-Formylkynurenine (R00678, EC 1.13.11.11). Catalysed by tryptophan 2,3-dioxygenase: tdo (DDB_G0269714).
2. L-Formylkynurenine => L-Kynurenine. Reaction R01959. No gene is listed for this step.
3. L-Kynurenine => 3-Hydroxy-L-kynurenine. L-Kynurenine + Oxygen + NADPH + H+ <=> 3-Hydroxy-L-kynurenine + NADP+ + H2O (R01960, EC 1.14.13.9). Catalysed by kynurenine 3-monooxygenase: kmo (DDB_G0283173).
4. 3-Hydroxy-L-kynurenine => 3-Hydroxyanthranilate. 3-Hydroxy-L-kynurenine + H2O <=> 3-Hydroxyanthranilate + L-Alanine (R02668, EC 3.7.1.3). Catalysed by kynureninase: kynu (DDB_G0284203).
5. 3-Hydroxyanthranilate => 2-Amino-3-carboxymuconate semialdehyde. 3-Hydroxyanthranilate + Oxygen <=> 2-Amino-3-carboxymuconate semialdehyde (R02665, EC 1.13.11.6). Catalysed by 3-hydroxyanthranilate 3,4-dioxygenase: haao (DDB_G0282743).
6. 2-Amino-3-carboxymuconate semialdehyde => 2-Aminomuconate semialdehyde. 2-Amino-3-carboxymuconate semialdehyde <=> 2-Aminomuconate semialdehyde + CO2 (R04323, EC 4.1.1.45). Catalysed by aminocarboxymuconate-semialdehyde decarboxylase: acmsd (DDB_G0286525).
7. 2-Aminomuconate semialdehyde => 2-Aminomuconate. Reaction R03889. No gene is listed for this step.

## Further reactions
* 3-Hydroxyanthranilate => Cinnavalininate. 2 3-Hydroxyanthranilate + 4 Oxygen <=> Cinnavalininate + 2 Superoxide + 2 Hydrogen peroxide + 2 H+ (R02670, EC 1.11.1.6). Catalysed by catalase: catA (DDB_G0274595), catB (DDB_G0269108).
* Indole-3-acetaldehyde => Indole-3-acetate. Indole-3-acetaldehyde + NAD+ + H2O <=> Indole-3-acetate + NADH + H+ (R02678, EC 1.2.1.3). Catalysed by aldehyde dehydrogenase (NAD+): DDB_G0290535, DDB_G0290537; aldehyde dehydrogenase family 7 member A1: DDB_G0276821.
* L-Formylkynurenine => Formylanthranilate. L-Formylkynurenine + H2O <=> Formylanthranilate + L-Alanine (R03936, EC 3.7.1.3). Catalysed by kynureninase: kynu.
* L-Kynurenine => Anthranilate. L-Kynurenine + H2O <=> Anthranilate + L-Alanine (R00987, EC 3.7.1.3). Catalysed by kynureninase: kynu.
* L-Kynurenine => 4-(2-Aminophenyl)-2,4-dioxobutanoate. L-Kynurenine + 2-Oxoglutarate <=> 4-(2-Aminophenyl)-2,4-dioxobutanoate + L-Glutamate (R01956, EC 2.6.1.7). Catalysed by kynurenine---oxoglutarate transaminase / cysteine-S-conjugate beta-lyase / glutamine---phenylpyruvate transaminase: ccbl (DDB_G0287269); kynurenine/2-aminoadipate aminotransferase: DDB_G0287711.
* 3-Hydroxy-L-kynurenine => 4-(2-Amino-3-hydroxyphenyl)-2,4-dioxobutanoate. 3-Hydroxy-L-kynurenine + 2-Oxoglutarate <=> 4-(2-Amino-3-hydroxyphenyl)-2,4-dioxobutanoate + L-Glutamate (R04171, EC 2.6.1.7). Catalysed by kynurenine---oxoglutarate transaminase / cysteine-S-conjugate beta-lyase / glutamine---phenylpyruvate transaminase: ccbl; kynurenine/2-aminoadipate aminotransferase: DDB_G0287711.
* 3-Hydroxykynurenamine => 4,8-Dihydroxyquinoline. 3-Hydroxykynurenamine + Oxygen <=> 4,8-Dihydroxyquinoline + Ammonia + Hydrogen peroxide (R04907, EC 1.4.3.4). Catalysed by monoamine oxidase: maoA (DDB_G0288541), maoC-1 (DDB_G0272584), maoB-1 (DDB_G0272582), maoB-2 (DDB_G0273993), maoC-2 (DDB_G0273991).
* 2-Oxoadipate => Glutaryl-CoA. 2-Oxoadipate + CoA + NAD+ <=> Glutaryl-CoA + CO2 + NADH + H+ (R01933, EC 1.2.1.-). Catalysed by dihydrolipoyl dehydrogenase: lpd (DDB_G0291648); 2-oxoglutarate dehydrogenase E2 component (dihydrolipoamide succinyltransferase): odhB (DDB_G0275029); 2-oxoadipate dehydrogenase E1 component: odhA (DDB_G0280353).
* Glutaryl-CoA => Crotonoyl-CoA. Glutaryl-CoA + Electron-transferring flavoprotein <=> Crotonoyl-CoA + Reduced electron-transferring flavoprotein + CO2 (R02488, EC 1.3.8.6). Catalysed by glutaryl-CoA dehydrogenase: gcdh (DDB_G0283411).
* Crotonoyl-CoA => (S)-3-Hydroxybutanoyl-CoA. (S)-3-Hydroxybutanoyl-CoA <=> Crotonoyl-CoA + H2O (R03026, EC 4.2.1.17). Catalysed by enoyl-CoA hydratase: echs1 (DDB_G0285071), DDB_G0293354.
* Acetoacetyl-CoA => Acetyl-CoA. 2 Acetyl-CoA <=> CoA + Acetoacetyl-CoA (R00238, EC 2.3.1.9). Catalysed by acetyl-CoA C-acetyltransferase: DDB_G0271544.
* 5-Hydroxykynurenamine => 4,6-Dihydroxyquinoline. 5-Hydroxykynurenamine + H2O + Oxygen <=> 4,6-Dihydroxyquinoline + Ammonia + Hydrogen peroxide + H2O (R04908, EC 1.4.3.4). Catalysed by monoamine oxidase: maoA, maoC-1, maoB-1, maoB-2, maoC-2.
* Serotonin => 5-Hydroxyindoleacetaldehyde. Serotonin + H2O + Oxygen <=> 5-Hydroxyindoleacetaldehyde + Ammonia + Hydrogen peroxide (R02908, EC 1.4.3.4). Catalysed by monoamine oxidase: maoA, maoC-1, maoB-1, maoB-2, maoC-2.
* 5-Hydroxyindoleacetaldehyde => 5-Hydroxyindoleacetate. 5-Hydroxyindoleacetaldehyde + NAD+ + H2O <=> 5-Hydroxyindoleacetate + H+ + NADH (R04903, EC 1.2.1.3). Catalysed by aldehyde dehydrogenase (NAD+): DDB_G0290535, DDB_G0290537; aldehyde dehydrogenase family 7 member A1: DDB_G0276821.
* Tryptamine => Indole-3-acetaldehyde. Tryptamine + H2O + Oxygen <=> Indole-3-acetaldehyde + Ammonia + Hydrogen peroxide (R02173, EC 1.4.3.4). Catalysed by monoamine oxidase: maoA, maoC-1, maoB-1, maoB-2, maoC-2.
